# Aminoacyl-tRNA biosynthesis - Acinetobacter colistiniresistens
KEGG pathway acoi00970
Organism: Acinetobacter colistiniresistens (Prokaryotes > Bacteria > other Gammaproteobacteria > Acinetobacter)
The steps and any description are KEGG's general ones. This genome's genes are matched to them by orthology.
Class: Genetic Information Processing > Translation

Reactions:
- L-Tyrosine => L-Tyrosyl-tRNA(Tyr). ATP + L-Tyrosine + tRNA(Tyr) <=> AMP + Diphosphate + L-Tyrosyl-tRNA(Tyr) (R02918, EC 6.1.1.1). Catalysed by tyrosyl-tRNA synthetase: tyrS (NQU59_03495).
- L-Alanine => L-Alanyl-tRNA. ATP + L-Alanine + tRNA(Ala) <=> AMP + Diphosphate + L-Alanyl-tRNA (R03038, EC 6.1.1.7). Catalysed by alanyl-tRNA synthetase: alaS (NQU59_15475).
- L-Arginine => L-Arginyl-tRNA(Arg). ATP + L-Arginine + tRNA(Arg) <=> AMP + Diphosphate + L-Arginyl-tRNA(Arg) (R03646, EC 6.1.1.19). Catalysed by arginyl-tRNA synthetase: argS (NQU59_02640).
- L-Asparaginyl-tRNA(Asn) => L-Aspartyl-tRNA(Asn). L-Asparaginyl-tRNA(Asn) + L-Glutamate + Orthophosphate + ADP <=> L-Aspartyl-tRNA(Asn) + L-Glutamine + ATP + H2O (R04212, EC 6.3.5.6). Catalysed by aspartyl-tRNA(Asn)/glutamyl-tRNA(Gln) amidotransferase subunit A: gatA (NQU59_07190); aspartyl-tRNA(Asn)/glutamyl-tRNA(Gln) amidotransferase subunit B: gatB (NQU59_07185); aspartyl-tRNA(Asn)/glutamyl-tRNA(Gln) amidotransferase subunit C: gatC (NQU59_07195).
- L-Cysteine => L-Cysteinyl-tRNA(Cys). ATP + L-Cysteine + tRNA(Cys) <=> AMP + Diphosphate + L-Cysteinyl-tRNA(Cys) (R03650, EC 6.1.1.16). Catalysed by cysteinyl-tRNA synthetase: cysS (NQU59_09575).
- L-Glutamine => Glutaminyl-tRNA. ATP + L-Glutamine + tRNA(Gln) <=> AMP + Diphosphate + Glutaminyl-tRNA (R03652, EC 6.1.1.18). Catalysed by glutaminyl-tRNA synthetase: NQU59_15245.
- Glutaminyl-tRNA => L-Glutamyl-tRNA(Gln). Glutaminyl-tRNA + L-Glutamate + Orthophosphate + ADP <=> L-Glutamyl-tRNA(Gln) + L-Glutamine + ATP + H2O (R03905, EC 6.3.5.7). Catalysed by aspartyl-tRNA(Asn)/glutamyl-tRNA(Gln) amidotransferase subunit A: gatA; aspartyl-tRNA(Asn)/glutamyl-tRNA(Gln) amidotransferase subunit B: gatB; aspartyl-tRNA(Asn)/glutamyl-tRNA(Gln) amidotransferase subunit C: gatC.
- Glycine => Glycyl-tRNA(Gly). ATP + Glycine + tRNA(Gly) <=> AMP + Diphosphate + Glycyl-tRNA(Gly) (R03654, EC 6.1.1.14). Catalysed by glycyl-tRNA synthetase alpha chain: glyQ (NQU59_05365); glycyl-tRNA synthetase beta chain: glyS (NQU59_05355).
- L-Histidine => L-Histidyl-tRNA(His). ATP + L-Histidine + tRNA(His) <=> AMP + Diphosphate + L-Histidyl-tRNA(His) (R03655, EC 6.1.1.21). Catalysed by histidyl-tRNA synthetase: hisS (NQU59_06315).
- L-Isoleucine => L-Isoleucyl-tRNA(Ile). ATP + L-Isoleucine + tRNA(Ile) <=> AMP + Diphosphate + L-Isoleucyl-tRNA(Ile) (R03656, EC 6.1.1.5). Catalysed by isoleucyl-tRNA synthetase: ileS (NQU59_03210).
- L-Leucine => L-Leucyl-tRNA. ATP + L-Leucine + tRNA(Leu) <=> AMP + Diphosphate + L-Leucyl-tRNA (R03657, EC 6.1.1.4). Catalysed by leucyl-tRNA synthetase: leuS (NQU59_00615).
- L-Lysine => L-Lysyl-tRNA. ATP + L-Lysine + tRNA(Lys) <=> AMP + Diphosphate + L-Lysyl-tRNA (R03658, EC 6.1.1.6). Catalysed by lysyl-tRNA synthetase, class II: lysS (NQU59_09455).
- L-Methionine => L-Methionyl-tRNA. ATP + L-Methionine + tRNA(Met) <=> AMP + Diphosphate + L-Methionyl-tRNA (R03659, EC 6.1.1.10). Catalysed by methionyl-tRNA synthetase: metG (NQU59_18120).
- L-Methionyl-tRNA + 10-Formyltetrahydrofolate <=> Tetrahydrofolate + N-Formylmethionyl-tRNA (R03940, EC 2.1.2.9). Catalysed by methionyl-tRNA formyltransferase: fmt (NQU59_03565).
- L-Phenylalanine => L-Phenylalanyl-tRNA(Phe). ATP + L-Phenylalanine + tRNA(Phe) <=> AMP + Diphosphate + L-Phenylalanyl-tRNA(Phe) (R03660, EC 6.1.1.20). Catalysed by phenylalanyl-tRNA synthetase alpha chain: pheS (NQU59_00150); phenylalanyl-tRNA synthetase beta chain: pheT (NQU59_00145).
- L-Proline => L-Prolyl-tRNA(Pro). ATP + L-Proline + tRNA(Pro) <=> AMP + Diphosphate + L-Prolyl-tRNA(Pro) (R03661, EC 6.1.1.15). Catalysed by prolyl-tRNA synthetase: NQU59_06935.
- L-Serine => L-Seryl-tRNA(Ser). ATP + L-Serine + tRNA(Ser) <=> AMP + Diphosphate + L-Seryl-tRNA(Ser) (R03662, EC 6.1.1.11). Catalysed by seryl-tRNA synthetase: serS (NQU59_07570).
- L-Threonine => L-Threonyl-tRNA(Thr). ATP + L-Threonine + tRNA(Thr) <=> AMP + Diphosphate + L-Threonyl-tRNA(Thr) (R03663, EC 6.1.1.3). Catalysed by threonyl-tRNA synthetase: thrS (NQU59_00225).
- L-Tryptophan => L-Tryptophanyl-tRNA(Trp). ATP + L-Tryptophan + tRNA(Trp) <=> AMP + Diphosphate + L-Tryptophanyl-tRNA(Trp) (R03664, EC 6.1.1.2). Catalysed by tryptophanyl-tRNA synthetase: trpS (NQU59_07740).
- L-Valine => L-Valyl-tRNA(Val). ATP + L-Valine + tRNA(Val) <=> AMP + Diphosphate + L-Valyl-tRNA(Val) (R03665, EC 6.1.1.9). Catalysed by valyl-tRNA synthetase: NQU59_07480.
- L-Aspartate => L-Aspartyl-tRNA(Asp). tRNA(Asp) + L-Aspartate + ATP <=> L-Aspartyl-tRNA(Asp) + Diphosphate + AMP (R05577, EC 6.1.1.12). Catalysed by aspartyl-tRNA synthetase: aspS (NQU59_06495).
- L-Glutamate => L-Glutamyl-tRNA(Glu). tRNA(Glu) + L-Glutamate + ATP <=> L-Glutamyl-tRNA(Glu) + Diphosphate + AMP (R05578, EC 6.1.1.17). Catalysed by glutamyl-tRNA synthetase: gltX (NQU59_04850).
- L-Serine => L-Seryl-tRNA(Sec). ATP + L-Serine + tRNA(Sec) <=> AMP + Diphosphate + L-Seryl-tRNA(Sec) (R08218, EC 6.1.1.11). Catalysed by seryl-tRNA synthetase: serS.

Other genes on the map:
- NQU59_00015: tRNA-Ala [K14218]
- NQU59_00830: tRNA-Ala [K14218]
- NQU59_02390: tRNA-Ala [K14218]
- NQU59_03245: tRNA-Ala [K14218]
- NQU59_03510: tRNA-Ala [K14218]
- NQU59_04845: tRNA-Ala [K14218]
- NQU59_06120: tRNA-Ala [K14218]
- NQU59_05805: tRNA-Arg [K14219]
- NQU59_05810: tRNA-Arg [K14219]
- NQU59_05820: tRNA-Arg [K14219]
- NQU59_07330: tRNA-Arg [K14219]
- NQU59_14460: tRNA-Arg [K14219]
- NQU59_18370: tRNA-Arg [K14219]
- NQU59_09040: tRNA-Asn [K14220]
- NQU59_09050: tRNA-Asn [K14220]
- NQU59_15725: tRNA-Asn [K14220]
- NQU59_15730: tRNA-Asn [K14220]
- NQU59_07005: tRNA-Asp [K14221]
- NQU59_07010: tRNA-Asp [K14221]
- NQU59_07020: tRNA-Asp [K14221]
- NQU59_08105: tRNA-Cys [K14222]
- NQU59_17675: tRNA-Gln [K14223]
- NQU59_17680: tRNA-Gln [K14223]
- NQU59_17685: tRNA-Gln [K14223]
- NQU59_17690: tRNA-Gln [K14223]
- NQU59_04825: tRNA-Glu [K14224]
- NQU59_04830: tRNA-Glu [K14224]
- NQU59_04840: tRNA-Glu [K14224]
- NQU59_08910: tRNA-Glu [K14224]
- NQU59_01925: tRNA-Gly [K14225]
- NQU59_02775: tRNA-Gly [K14225]
- NQU59_02780: tRNA-Gly [K14225]
- NQU59_09570: tRNA-Gly [K14225]
- NQU59_18365: tRNA-His [K14226]
- NQU59_00020: tRNA-Ile [K14227]
- NQU59_00835: tRNA-Ile [K14227]
- NQU59_02395: tRNA-Ile [K14227]
- NQU59_03250: tRNA-Ile [K14227]
- NQU59_03505: tRNA-Ile [K14227]
- NQU59_06115: tRNA-Ile [K14227]
- NQU59_01670: tRNA-Leu [K14228]
- NQU59_06390: tRNA-Leu [K14228]
- NQU59_08090: tRNA-Leu [K14228]
- NQU59_08100: tRNA-Leu [K14228]
- NQU59_09920: tRNA-Leu [K14228]
- NQU59_09930: tRNA-Leu [K14228]
- NQU59_01260: tRNA-Lys [K14229]
- NQU59_01265: tRNA-Lys [K14229]
- NQU59_01660: tRNA-Met [K14230]
- NQU59_01665: tRNA-Met [K14230]
- NQU59_11300: tRNA-Ile [K14230]
- NQU59_11375: tRNA-Met [K14230]
- NQU59_17595: tRNA-Met [K14230]
- NQU59_17600: tRNA-Met [K14230]
- NQU59_04660: tRNA-Phe [K14231]
- NQU59_04665: tRNA-Phe [K14231]
- NQU59_18360: tRNA-Pro [K14232]
- NQU59_18375: tRNA-Pro [K14232]
- NQU59_04550: tRNA-Ser [K14233]
- NQU59_05800: tRNA-Ser [K14233]
- NQU59_07940: tRNA-Ser [K14233]
- NQU59_10205: tRNA-Ser [K14233]
- NQU59_01920: tRNA-Thr [K14234]
- NQU59_01935: tRNA-Thr [K14234]
- NQU59_04425: tRNA-Thr [K14234]
- NQU59_01910: tRNA-Trp [K14235]
- NQU59_09925: tRNA-Trp [K14235]
- NQU59_09935: tRNA-Trp [K14235]
- NQU59_01930: tRNA-Tyr [K14236]
- NQU59_07000: tRNA-Val [K14237]
- NQU59_07015: tRNA-Val [K14237]
- NQU59_07025: tRNA-Val [K14237]
- NQU59_10105: tRNA-Val [K14237]
